A pathway in Mus musculus.

How the pathway is wired:
- Dll1 stimulates Notch1 (PMID 16144902)
- Notch1 leads to OMIM:616028 Adams-Oliver syndrome 5 (dashed line)
- Notch1 stimulates Mesp2 (PMID 18485326)
- Notch1 stimulates Lfng (PMID 12110169, 12110168)
- Notch1 stimulates Hes7 (PMID 11260262)
- Mesp2 leads to OMIM:608681 Spondylocostal dysostosis 2, autosomal recessive (dashed line)
- Mesp2 inhibits Tbx6 (PMID 18579680)
- Mesp2 stimulates Lfng (PMID 15902259)
- Mesp2 stimulates Ripply2 (PMID 17360776)
- Mesp2 stimulates Epha4 (PMID 16728472)
- Tbx6 leads to OMIM:122600 Spondylocostal dysostosis 5 (dashed line)
- Tbx6 stimulates Mesp2 (PMID 16505380, 18849530)
- Lfng inhibits Notch1 (PMID 15902259, 12529645)
- Lfng stimulates Notch1 (PMID 15574878)
- Lfng leads to OMIM:609813 Spondylocostal dysostosis 3, autosomal recessive (dashed line)
- Ripply2 inhibits Tbx6 (PMID 29761784)
- Ripply2 leads to OMIM:616566 Spondylocostal dysostosis 6, autosomal recessive (dashed line)
- Hes7 inhibits Lfng (PMID 16342160)
- Hes7 inhibits Hes7 (PMID 11260262)
- Hes7 leads to OMIM:613686 Spondylocostal dysostosis 4, autosomal recessive (dashed line)
- Dll3 leads to OMIM:277300 Spondylocostal dysostosis 1, autosomal recessive (dashed line)
- Dll3 inhibits Notch1 (PMID 16144902)

Members (9): Dll3, Tbx6, Epha4, Lfng, Ripply2, Hes7, Dll1, Notch1, Mesp2

This is the pathway: Somitogenesis in the context of spondylocostal dysostosis
Organism: Mus musculus. WikiPathways WP4785.
This pathway was inferred from Homo sapiens pathway WP4785.gpml (WP4785_r137910) with a 100.0% conversion rate.
Classified as: Adams-Oliver syndrome; spondylocostal dysostosis; altered Notch signaling pathway

Taken from The role of Notch in patterning the human vertebral column by Sally L Dunwoodie and The many roles of Notch signaling during vertebrate somitogenesis by Kanu Wahi, Matthew S. Bochter, Susan E. Cole.

Spondylocostal dysostosis-associated genes refine Notch1 signaling in the anterior presomitic mesoderm in mammalian somitogenesis. Interaction between Notch pathway components. Dll1 activates Notch1 signaling producing N1ICD, and Dll3 inhibits Notch1 signaling. N1ICD activates transcription of Mesp2, Lfng and Hes7. Hes7 protein inhibits its own transcription and that of Lfng. The effect of Lfng on Notch1 signaling is contradictory; it can potentiate Notch1 signaling in cultured mammalian cells, and inhibit signaling in the embryo. Mesp2 protein activates the transcription of Lfng, Ripply2 and Epha4. Ripply2 inhibits the transcription of Mesp2 and Epha4 is implicated in somite border formation in zebrafish but is not required for this in mouse.

Linked with a dotted arrow to the GeneProduct nodes are diseases caused by mutation in the respective gene.

References:
- Morimoto M et al. (2007) The negative regulation of Mesp2 by mouse Ripply2 is required to establish the rostro-caudal patterning within a somite. Development. PMID 17360776
- Morimoto M et al. (2005) The Mesp2 transcription factor establishes segmental borders by suppressing Notch activity. Nature. PMID 15902259
- Dunwoodie SL (2009) The role of Notch in patterning the human vertebral column. Curr Opin Genet Dev. PMID 19608404
- Yasuhiko Y et al. (2006) Tbx6-mediated Notch signaling controls somite-specific Mesp2 expression. Proc Natl Acad Sci U S A. PMID 16505380
- Nakajima Y et al. (2006) Identification of Epha4 enhancer required for segmental expression and the regulation by Mesp2. Development. PMID 16728472
- Chen J et al. (2005) Negative feedback loop formed by Lunatic fringe and Hes7 controls their oscillatory expression during somitogenesis. Genesis. PMID 16342160
- Cornier AS et al. (2008) Mutations in the MESP2 gene cause spondylothoracic dysostosis/Jarcho-Levin syndrome. Am J Hum Genet. PMID 18485326
- Cole SE et al. (2002) Clock regulatory elements control cyclic expression of Lunatic fringe during somitogenesis. Dev Cell. PMID 12110169
- Oginuma M et al. (2008) Mesp2 and Tbx6 cooperatively create periodic patterns coupled with the clock machinery during mouse somitogenesis. Development. PMID 18579680
- Ladi E et al. (2005) The divergent DSL ligand Dll3 does not activate Notch signaling but cell autonomously attenuates signaling induced by other DSL ligands. J Cell Biol. PMID 16144902
- Yang LT et al. (2005) Fringe glycosyltransferases differentially modulate Notch1 proteolysis induced by Delta1 and Jagged1. Mol Biol Cell. PMID 15574878
- Morales AV et al. (2002) Periodic Lunatic fringe expression is controlled during segmentation by a cyclic transcriptional enhancer responsive to notch signaling. Dev Cell. PMID 12110168
- Wahi K et al. (2016) The many roles of Notch signaling during vertebrate somitogenesis. Semin Cell Dev Biol. PMID 25483003
- Bessho Y et al. (2001) Hes7: a bHLH-type repressor gene regulated by Notch and expressed in the presomitic mesoderm. Genes Cells. PMID 11260262
- Yasuhiko Y et al. (2008) Functional importance of evolutionally conserved Tbx6 binding sites in the presomitic mesoderm-specific enhancer of Mesp2. Development. PMID 18849530
- Dale JK et al. (2003) Periodic notch inhibition by lunatic fringe underlies the chick segmentation clock. Nature. PMID 12529645
- Zhao W et al. (2018) Ripply2 recruits proteasome complex for Tbx6 degradation to define segment border during murine somitogenesis. Elife. PMID 29761784